Folate biosynthesis in Tardibacter chloracetimidivorans JJ-A5

Genome GCF_001890385.1 (Alphaproteobacteria); 5 of 9 orthologous groups present.

- FolB, Dihydroneopterin aldolase (COG1539; EC 4.1.2.25): BSL82_RS02665 (WP_072595917.1, 134 aa), BSL82_RS15425 (WP_226998497.1, 146 aa)
- FolK, 7,8-dihydro-6-hydroxymethylpterin-pyrophosphokinase (COG0801; EC 2.7.6.3): BSL82_RS02880 (WP_072595953.1, 168 aa)
- FolP, Dihydropteroate synthase (COG0294; EC 2.5.1.15): BSL82_RS01020 (WP_072595630.1, 376 aa)
- FolC, Folylpolyglutamate synthase/Dihydrofolate synthase (COG0285; EC 6.3.2.12;EC 6.3.2.17): BSL82_RS14690 (WP_257786805.1, 435 aa), BSL82_RS17270 (WP_072598465.1, 442 aa)
- FolA, Dihydrofolate reductase (COG0262; EC 1.5.1.3): BSL82_RS12570 (WP_072597821.1, 164 aa)
Not found in this genome: FolE (COG0302), FolE2 (COG1469), NIF3 (COG0327), PhoA (COG1785)
